Glutathione biosynthesis in Leishmania martiniquensis

Class: Sulfur metabolism. Proteins placed by automatic annotation (unreviewed entries).

Sub-pathway: glutathione from L-cysteine and L-glutamate
Step 1 of 2: glutamate--cysteine ligase (EC 6.3.2.2). Genes: LSCM1_06809 (A0A836HH19)
  L-cysteine + L-glutamate + ATP = gamma-L-glutamyl-L-cysteine + ADP + phosphate + H(+) [RHEA:13285]

Not placed at a step:
Other members. Genes: LSCM1_04884 (A0A836KRW2)
